EMBL GEMs Shimia marina CECT 7688: Nucleotide Metabolism
Organism: Shimia marina CECT 7688
3 reactions and 4 genes.
The model file names no subsystems; reactions are grouped by the subsystem or pathway that their identifiers have in BiGG, VMH, KEGG or MetaCyc, so a group may be only a fragment of its pathway.

- AMP + Inorganic triphosphate <=> ADP + Diphosphate in the cytosol. Adenylate kinase (Inorganic triphosphate) (EC 2.7.4.3), encoded by WP_058238299.1 or WP_058241222.1.
- ATP + Ammonium + UTP => ADP + CTP + 2 H+ + Phosphate in the cytosol. CTP synthase  NH3 (EC 6.3.4.2), encoded by WP_058240305.1.
- H+ + H2O + 5-Methylcytosine <=> Ammonium + Thymine in the cytosol. 5-Methylcytosine aminohydrolase (EC 3.5.4.1), encoded by WP_058239743.1.